Organism: Marinomonas mediterranea MMB-1. Proteins placed by automatic annotation (unreviewed entries).

Sub-pathway: prephenate from chorismate
Step 1 of 1: chorismate mutase (EC 5.4.99.5); prephenate dehydratase (EC 4.2.1.51). Genes: Marme_1465 (F2JXC6)
  chorismate = prephenate [RHEA:13897]
  prephenate + H(+) = 3-phenylpyruvate + CO2 + H2O [RHEA:21648]

Not placed at a step:
Other members. Genes: Marme_2624 (F2JXF5)

Pathway: prephenate biosynthesis (metabolic intermediate biosynthesis) in Marinomonas mediterranea MMB-1.
